Organism: Musa acuminata
Source: MapMan bin assignment (PLAZA 5.0)

Genes assigned to this bin (2):
- Ma05_g26170
- Ma05_g05520

MapMan bin: Vesicle trafficking > endocytic trafficking > Retromer-mediated protein recycling > Retromer complex > component VPS26
Identifier: 22.4.2.1.3
Parent bin: Vesicle trafficking > endocytic trafficking > Retromer-mediated protein recycling > Retromer complex
